One subsystem of EMBL GEMs Persephonella marina EX H1, a genome-scale metabolic model of Persephonella marina EX H1: 4 reactions and 5 genes.
The model file names no subsystems; reactions are grouped by the subsystem or pathway that their identifiers have in BiGG, VMH, KEGG or MetaCyc, so a group may be only a fragment of its pathway.

1. Malic enzyme (NAD), EC 1.1.1.39
   L-Malate + NAD+ -> CO2 + NADH + Pyruvate  (cytosol)
   Genes: WP_041530926.1

2. Malic enzyme (NADP), EC 1.1.1.40
   L-Malate + NADP+ -> CO2 + NADPH + Pyruvate  (cytosol)
   Genes: WP_041530926.1

3. Inorganic diphosphatase, EC 3.6.1.1
   H2O + Diphosphate -> H+ + 2 Phosphate  (cytosol)
   Genes: WP_012675389.1 or WP_012676016.1 or WP_012676606.1 or WP_015898950.1

4. Inorganic triphosphatase, EC 3.6.1.25
   H2O + Inorganic triphosphate -> H+ + Phosphate + Diphosphate  (cytosol)
   Genes: WP_012676606.1 or WP_015898950.1

Subsystem: Anaplerotic Reactions